CDP-diacylglycerol biosynthesis in Aedes aegypti

Class: Phospholipid metabolism. Proteins placed by automatic annotation (unreviewed entries).

Sub-pathway: CDP-diacylglycerol from sn-glycerol 3-phosphate
Step 3 of 3: phosphatidate cytidylyltransferase (EC 2.7.7.41). Genes: 5577818 (Q16J98), Q1HRB7
  a 1,2-diacyl-sn-glycero-3-phosphate + CTP + H(+) = a CDP-1,2-diacyl-sn-glycerol + diphosphate [RHEA:16229]

Not placed at a step:
Other members. Genes: 5573011 (A0A903TRN1)
